Organism: Nitrosomonas mobilis. Proteins placed by automatic annotation (unreviewed entries).

Sub-pathway: pyridoxine 5'-phosphate from D-erythrose 4-phosphate
Step 3 of 5: phosphoserine transaminase (EC 2.6.1.52). Genes: serC (NSMM_800063, A0A1G5SKH1)
  4-(phosphooxy)-L-threonine + 2-oxoglutarate = (R)-3-hydroxy-2-oxo-4-phosphooxybutanoate + L-glutamate [RHEA:16573]
  O-phospho-L-serine + 2-oxoglutarate = 3-phosphooxypyruvate + L-glutamate [RHEA:14329]
Step 4 of 5: 4-hydroxythreonine-4-phosphate dehydrogenase (EC 1.1.1.262). Genes: pdxA (NSMM_200028, A0A1G5SDD3)
  4-(phosphooxy)-L-threonine + NAD(+) = 3-amino-2-oxopropyl phosphate + CO2 + NADH [RHEA:32275]
Step 5 of 5: pyridoxine 5'-phosphate synthase (EC 2.6.99.2). Genes: pdxJ (NSMM_470031, A0A1G5SFS0)
  3-amino-2-oxopropyl phosphate + 1-deoxy-D-xylulose 5-phosphate = pyridoxine 5'-phosphate + phosphate + 2 H2O + H(+) [RHEA:15265]

Pathway: pyridoxine 5'-phosphate biosynthesis (cofactor biosynthesis) in Nitrosomonas mobilis.
